Organism: Ureibacillus manganicus DSM 26584. Proteins placed by automatic annotation (unreviewed entries).

Member: glycerol-3-phosphate dehydrogenase [NAD(P)(+)] (EC 1.1.1.94); glycerol-3-phosphate dehydrogenase (NAD(+)) (EC 1.1.1.8). Genes: gpsA (CD29_05540, A0A0A3IXL2)
  sn-glycerol 3-phosphate + NAD(+) = dihydroxyacetone phosphate + NADH + H(+) [RHEA:11092]
  sn-glycerol 3-phosphate + NADP(+) = dihydroxyacetone phosphate + NADPH + H(+) [RHEA:11096]
Member: heptaprenylglyceryl phosphate synthase (EC 2.5.1.n9). Genes: pcrB (CD29_07225, A0A0A3I8P1)
  sn-glycerol 1-phosphate + all-trans-heptaprenyl diphosphate = 3-heptaprenyl-sn-glycero-1-phosphate + diphosphate [RHEA:33495]

Pathway: glycerophospholipid metabolism (membrane lipid metabolism) in Ureibacillus manganicus DSM 26584.
